Organism: Deinococcus radiophilus. Proteins placed by automatic annotation (unreviewed entries).

Sub-pathway: FMN from riboflavin (ATP route)
Step 1 of 1: riboflavin kinase (EC 2.7.1.26); FAD synthase (EC 2.7.7.2). Genes: ribF (EJ104_02650, A0A3S0L906)
  riboflavin + ATP = FMN + ADP + H(+) [RHEA:14357]
  FMN + ATP + H(+) = FAD + diphosphate [RHEA:17237]

Pathway: FMN biosynthesis (cofactor biosynthesis) in Deinococcus radiophilus.
